Momilactone biosynthesis

Organism: Lupinus angustifolius
Source: Plant Reactome R-LAN-1119308; GO: diterpene phytoalexin biosynthetic process (GO:0051502)

Inferred computationally, by protein orthology, from the curated rice pathway; names of forms and residue numbers follow that pathway's proteins.

Parent pathway: Secondary metabolism

Steps, following the curated links (steps without a link are placed after those that make their inputs):

1. geranylgeranyl diphosphate->syn-copalyl diphosphate
Inputs: geranylgeranyl diphosphate
Outputs: syn-copalyl diphosphate
Takes place in: plastid stroma
Catalysed by: Homologues of ent-kaurene synthase (LOC_OS04G09900.1)
Where:
  geranylgeranyl diphosphate = 2-trans,6-trans,10-trans-geranylgeranyl diphosphate
  syn-copalyl diphosphate = 5alpha,9beta,10alpha-labda-8(20),13-dien-15-yl diphosphate
  Homologues of ent-kaurene synthase (LOC_OS04G09900.1) = any of LOC109334928, LOC109333831
Leads to: step 2

2. syn-copalyl diphosphate->9beta-pimara-7,15-diene
Inputs: syn-copalyl diphosphate
Outputs: 9beta-pimara-7,15-diene
Takes place in: plastid stroma
Catalysed by: Homologues of ent-sandaracopimaradiene synthase (LOC_OS12G30824.1)
Where:
  Homologues of ent-sandaracopimaradiene synthase (LOC_OS12G30824.1) = any of LOC109356576, TanjilG_28811

3. 3beta-Hydroxy-9beta-pimara-7,15-diene-19,6beta-olide->momilactone A
Inputs: 3beta-Hydroxy-9beta-pimara-7,15-diene-19,6beta-olide
Outputs: momilactone A
Takes place in: plastid stroma
Catalysed by: Homologues of sex determination protein tasselseed-2 (LOC_OS04G10010.1)
Where:
  Homologues of sex determination protein tasselseed-2 (LOC_OS04G10010.1) = any of LOC109347836, LOC109359385, LOC109353567

Genes (7): LOC109333831, LOC109334928, LOC109347836, LOC109353567, LOC109356576, LOC109359385, TanjilG_28811